Organism: Secale cereale
Source: MapMan bin assignment (PLAZA 5.0)

Genes assigned to this bin (1):
- GWHGASIY012462

MapMan bin: Photosynthesis > photophosphorylation > photosystem I > assembly and maintenance > assembly factor (PYG7)
Identifier: 1.1.4.3.5
Parent bin: Photosynthesis > photophosphorylation > photosystem I > assembly and maintenance
